Histidine metabolism - Mammaliicoccus lentus
KEGG pathway mlen00340
Organism: Mammaliicoccus lentus (Prokaryotes > Bacteria > Bacilli > Mammaliicoccus)
Projected from a reference pathway through KEGG orthologs, so not all of it need apply to this organism.
Class: Metabolism > Amino acid metabolism

[Histidine degradation, histidine => N-formiminoglutamate => glutamate (module M00045, complete in this genome)]
(1) L-Histidine => Urocanate. L-Histidine <=> Urocanate + Ammonia (R01168, EC 4.3.1.3). Catalysed by histidine ammonia-lyase: hutH (H3V22_09340).
(2) Urocanate => 4-Imidazolone-5-propanoate. 4-Imidazolone-5-propanoate <=> Urocanate + H2O (R02914, EC 4.2.1.49). Catalysed by urocanate hydratase: hutU (H3V22_09330).
(3) 4-Imidazolone-5-propanoate => N-Formimino-L-glutamate. 4-Imidazolone-5-propanoate + H2O <=> N-Formimino-L-glutamate (R02288, EC 3.5.2.7). Catalysed by imidazolonepropionase: H3V22_09325.
(4) N-Formimino-L-glutamate => N-Formyl-L-glutamate. Reaction R02286. No gene is listed for this step.
(5) N-Formyl-L-glutamate => L-Glutamate. Reaction R00525. No gene is listed for this step.
Alternative to steps 4-5: N-Formimino-L-glutamate => L-Glutamate. N-Formimino-L-glutamate + H2O <=> L-Glutamate + Formamide (R02285, EC 3.5.3.8). Catalysed by formiminoglutamase: hutG (H3V22_06920).

[Histidine biosynthesis, PRPP => histidine (module M00026, partly present)]
(1) 5-Phospho-alpha-D-ribose 1-diphosphate <=> 1-(5-Phospho-D-ribosyl)-ATP. 1-(5-Phospho-D-ribosyl)-ATP + Diphosphate <=> ATP + 5-Phospho-alpha-D-ribose 1-diphosphate (R01071, EC 2.4.2.17). Catalysed by ATP phosphoribosyltransferase: H3V22_04890.
(2) 1-(5-Phospho-D-ribosyl)-ATP => Phosphoribosyl-AMP. 1-(5-Phospho-D-ribosyl)-ATP + H2O <=> Phosphoribosyl-AMP + Diphosphate (R04035, EC 3.6.1.31). Catalysed by phosphoribosyl-AMP cyclohydrolase / phosphoribosyl-ATP pyrophosphohydrolase: H3V22_04925.
(3) Phosphoribosyl-AMP => 5-(5-Phospho-D-ribosylaminoformimino)-1-(5-phosphoribosyl)-imidazole-4-carboxamide. Phosphoribosyl-AMP + H2O <=> 5-(5-Phospho-D-ribosylaminoformimino)-1-(5-phosphoribosyl)-imidazole-4-carboxamide (R04037, EC 3.5.4.19). Catalysed by phosphoribosyl-AMP cyclohydrolase / phosphoribosyl-ATP pyrophosphohydrolase: H3V22_04925.
(4) 5-(5-Phospho-D-ribosylaminoformimino)-1-(5-phosphoribosyl)-imidazole-4-carboxamide <=> N-(5'-Phospho-D-1'-ribulosylformimino)-5-amino-1-(5''-phospho-D-ribosyl)-4-imidazolecarboxamide (R04640, EC 5.3.1.16). Catalysed by phosphoribosylformimino-5-aminoimidazole carboxamide ribotide isomerase: H3V22_04915.
(5) N-(5'-Phospho-D-1'-ribulosylformimino)-5-amino-1-(5''-phospho-D-ribosyl)-4-imidazolecarboxamide => D-erythro-1-(Imidazol-4-yl)glycerol 3-phosphate. N-(5'-Phospho-D-1'-ribulosylformimino)-5-amino-1-(5''-phospho-D-ribosyl)-4-imidazolecarboxamide + L-Glutamine <=> D-erythro-1-(Imidazol-4-yl)glycerol 3-phosphate + 1-(5'-Phosphoribosyl)-5-amino-4-imidazolecarboxamide + L-Glutamate (R04558, EC 4.3.2.10). Catalysed by imidazole glycerol-phosphate synthase subunit HisF: hisF (H3V22_04920); imidazole glycerol-phosphate synthase subunit HisH: hisH (H3V22_04910).
(6) D-erythro-1-(Imidazol-4-yl)glycerol 3-phosphate => 3-(Imidazol-4-yl)-2-oxopropyl phosphate. D-erythro-1-(Imidazol-4-yl)glycerol 3-phosphate <=> 3-(Imidazol-4-yl)-2-oxopropyl phosphate + H2O (R03457, EC 4.2.1.19). Catalysed by imidazoleglycerol-phosphate dehydratase: hisB (H3V22_04905).
(7) 3-(Imidazol-4-yl)-2-oxopropyl phosphate <=> L-Histidinol phosphate. L-Histidinol phosphate + 2-Oxoglutarate <=> 3-(Imidazol-4-yl)-2-oxopropyl phosphate + L-Glutamate (R03243, EC 2.6.1.9). Catalysed by histidinol-phosphate aminotransferase: H3V22_04900, hisC (H3V22_12250).
(8) L-Histidinol phosphate => L-Histidinol. Reaction R03013. No gene is listed for this step.
(9) L-Histidinol => L-Histidinal. L-Histidinol + NAD+ <=> L-Histidinal + NADH + H+ (R03012, EC 1.1.1.23). Catalysed by histidinol dehydrogenase: hisD (H3V22_04895).
(10) L-Histidinal => L-Histidine. L-Histidinal + H2O + NAD+ <=> L-Histidine + NADH + H+ (R01163, EC 1.1.1.23). Catalysed by histidinol dehydrogenase: hisD.

[Further reactions]
Imidazole-4-acetaldehyde => Imidazole-4-acetate. Imidazole-4-acetaldehyde + NAD+ + H2O <=> Imidazole-4-acetate + NADH + H+ (R04065, EC 1.2.1.3). Catalysed by aldehyde dehydrogenase (NAD+): H3V22_05580, H3V22_11110.

[Compounds on the reference map, across all species]
L-Glutamate; 2-Oxoglutarate; L-Aspartate; 5-Phospho-alpha-D-ribose 1-diphosphate; L-Histidine; Carnosine; Histamine; N-Formimino-L-glutamate; Urocanate; L-Histidinol; N-Formyl-L-aspartate; N-Formyl-L-glutamate; L-Histidinol phosphate; N(pi)-Methyl-L-histidine; beta-Alanyl-N(pi)-methyl-L-histidine; 3-(Imidazol-4-yl)-2-oxopropyl phosphate; L-Histidinal; 1-(5-Phospho-D-ribosyl)-ATP; Phosphoribosyl-AMP; Imidazole-4-acetate; Imidazol-5-yl-pyruvate; N-Formimino-L-aspartate; 4-Imidazolone-5-propanoate; 1-(5-Phosphoribosyl)imidazole-4-acetate; D-erythro-1-(Imidazol-4-yl)glycerol 3-phosphate; 1-(5'-Phosphoribosyl)-5-amino-4-imidazolecarboxamide; 5-(5-Phospho-D-ribosylaminoformimino)-1-(5-phosphoribosyl)-imidazole-4-carboxamide; N-(5'-Phospho-D-1'-ribulosylformimino)-5-amino-1-(5''-phospho-D-ribosyl)-4-imidazolecarboxamide; N-Methylhistamine; Imidazole-4-acetaldehyde; (1-Ribosylimidazole)-4-acetate; 4-Imidazolone-5-acetate; 4-(beta-Acetylaminoethyl)imidazole; Hydantoin-5-propionate; Imidazole lactate; Ergothioneine; Thiourocanic acid; 4-Oxoglutaramate; Hercynine; Methylimidazole acetaldehyde; Methylimidazoleacetic acid; N-Carbamyl-L-glutamate; Isoglutamine; Formylisoglutamine; Dihydrourocanate; S-(Hercyn-2-yl)-L-cysteine S-oxide; gamma-L-Glutamyl-S-(hercyn-2-yl)-L-cysteine S-oxide

[Modules complete in this genome]
Histidine degradation, histidine => N-formiminoglutamate => glutamate (M00045)

[Related pathways]
Pentose phosphate pathway; Purine metabolism; Alanine, aspartate and glutamate metabolism
